# Vesicle trafficking > multi-pathway trafficking regulation > clathrin coated vesicle (CCV) machinery > AP-2 cargo adaptor complex > large subunit beta (AP1/2B)

Organism: Physcomitrium patens
Source: MapMan bin assignment (MapMan store resource 542)

Genes assigned to this bin (3):
- pp3c14_2460v3.1
- pp3c1_19340v3.1
- pp3c2_18140v3.1

Identifier: 22.5.1.3.2
Parent bin: Vesicle trafficking > multi-pathway trafficking regulation > clathrin coated vesicle (CCV) machinery > AP-2 cargo adaptor complex
